IMP biosynthesis via salvage pathway in Streptomyces pluripotens

Class: Purine metabolism. Proteins placed by automatic annotation (unreviewed entries).

Sub-pathway: IMP from hypoxanthine
Step 1 of 1: hypoxanthine phosphoribosyltransferase (EC 2.4.2.8). Genes: hpt (LK07_14905, A0A221NYP2)
  IMP + diphosphate = hypoxanthine + 5-phospho-alpha-D-ribose 1-diphosphate [RHEA:17973]
  GMP + diphosphate = guanine + 5-phospho-alpha-D-ribose 1-diphosphate [RHEA:25424]
